Propanoate degradation in Xenorhabdus stockiae

Class: Organic acid metabolism. Proteins placed by automatic annotation (unreviewed entries).

Member: aconitate hydratase (EC 4.2.1.3); 2-methylcitrate dehydratase (EC 4.2.1.79). Genes: Xsto_03180 (A0A2D0KLG9)
  citrate = D-threo-isocitrate [RHEA:10336]
  (2S,3S)-2-methylcitrate = 2-methyl-cis-aconitate + H2O [RHEA:17725]
Member: aconitate hydratase (EC 4.2.1.3); 2-methylisocitrate dehydratase (EC 4.2.1.99). Genes: Xsto_02598 (A0A2D0KNH2)
  citrate = D-threo-isocitrate [RHEA:10336]
  (2S,3R)-3-hydroxybutane-1,2,3-tricarboxylate = 2-methyl-cis-aconitate + H2O [RHEA:17941]
Member: methylisocitrate lyase (EC 4.1.3.30). Genes: prpB (Xsto_03178, A0A2D0KLC5)
  (2S,3R)-3-hydroxybutane-1,2,3-tricarboxylate = pyruvate + succinate [RHEA:16809]
